Sulfur metabolism - Alcaligenes faecalis ZD02
KEGG pathway afa00920
Organism: Alcaligenes faecalis ZD02 (Prokaryotes > Bacteria > Betaproteobacteria > Alcaligenes)
Derived from the reference map by orthology, which does not show that the pathway is active here.
Class: Metabolism > Energy metabolism

Sulfur is an essential element for life and the metabolism of organic sulfur compounds plays an important role in the global sulfur cycle. Sulfur occurs in various oxidation states ranging from +6 in sulfate to -2 in sulfide (H2S). Sulfate reduction can occur in both an energy consuming assimilatory pathway and an energy producing dissimilatory pathway. The assimilatory pathway, which is found in a wide range of organisms, produces reduced sulfur compounds for the biosynthesis of S-containing amino acids and does not lead to direct excretion of sulfide. In the dissimilatory pathway, which is restricted to obligatory anaerobic bacterial and archaeal lineages, sulfate (or sulfur) is the terminal electron acceptor of the respiratory chain producing large quantities of inorganic sulfide. Both pathways start from the activation of sulfate by reaction with ATP to form adenylyl sulfate (APS). In the assimilatory pathway APS is converted to 3'-phosphoadenylyl sulfate (PAPS) and then reduced to sulfite, and sulfite is further reduced to sulfide by the assimilatory sulfite reductase. In the dissimilatory pathway APS is directly reduced to sulfite, and sulfite is further reduced to sulfide by the dissimilatory sulfite reductase. The capacity for oxidation of sulfur is quite widespread among bacteria and archaea, comprising phototrophs and chemolithoautotrophs. The SOX (sulfur-oxidation) system is a well-known sulfur oxidation pathway and is found in both photosynthetic and non-photosynthetic sulfur-oxidizing bacteria. Green sulfur bacteria and purple sulfur bacteria carry out anoxygenic photosynthesis with reduced sulfur compounds such as sulfide and elemental sulfur, as well as thiosulfate (in some species with the SOX system), as the electron donor for photoautotrophic growth. In some chemolithoautotrophic sulfur oxidizers (such as Thiobacillus denitrificans), it has been suggested that dissimilatory sulfur reduction enzymes operate in the reverse direction, forming a sulfur oxidation pathway from sulfite to APS and then to sulfate.

Assimilatory sulfate reduction, sulfate => H2S (module M00176, partly present):
1. Sulfate <=> Adenylyl sulfate. ATP + Sulfate <=> Diphosphate + Adenylyl sulfate (R00529, EC 2.7.7.4). Catalysed by sulfate adenylyltransferase subunit 1: UZ73_14965; sulfate adenylyltransferase subunit 2: UZ73_14970; sulfate adenylyltransferase: UZ73_02605.
2. Adenylyl sulfate => 3'-Phosphoadenylyl sulfate. Reaction R00509. No gene is listed for this step.
3. 3'-Phosphoadenylyl sulfate => Sulfite. Thioredoxin + 3'-Phosphoadenylyl sulfate <=> Thioredoxin disulfide + Sulfite + Adenosine 3',5'-bisphosphate (R02021, EC 1.8.4.8). Catalysed by phosphoadenosine phosphosulfate reductase: UZ73_14975.
4. Sulfite <=> Hydrogen sulfide. Hydrogen sulfide + 3 NADP+ + 3 H2O <=> Sulfite + 3 NADPH + 3 H+ (R00858, EC 1.8.1.2). Catalysed by sulfite reductase (NADPH) flavoprotein alpha-component: UZ73_11080; sulfite reductase (NADPH) hemoprotein beta-component: UZ73_11075.

Dimethylsulfoniopropionate (DMSP) degradation, demethylation pathway, DMSP => methanethiol (module M00990, partly present):
1. S,S-Dimethyl-beta-propiothetin => 3-(Methylthio)propanoate. Reaction R10333. No gene is listed for this step.
2. 3-(Methylthio)propanoate => 3-(Methylthio)propanoyl-CoA. ATP + 3-(Methylthio)propanoate + CoA <=> AMP + Diphosphate + 3-(Methylthio)propanoyl-CoA (R10820, EC 6.2.1.44). Catalysed by 3-(methylthio)propionyl---CoA ligase: UZ73_00965, UZ73_01325, UZ73_14040.
3. 3-(Methylthio)propanoyl-CoA => 3-(Methylthio)acryloyl-CoA. 3-(Methylthio)propanoyl-CoA + Acceptor <=> 3-(Methylthio)acryloyl-CoA + Reduced acceptor (R11130, EC 1.3.99.41). Catalysed by 3-(methylsulfanyl)propanoyl-CoA dehydrogenase: UZ73_02315.
4. 3-(Methylthio)acryloyl-CoA => Methanethiol + Acetaldehyde. 3-(Methylthio)acryloyl-CoA + 2 H2O <=> Acetaldehyde + Methanethiol + CoA + CO2 (R10936, EC 4.2.1.155). Catalysed by (methylthio)acryloyl-CoA hydratase: UZ73_01330, UZ73_07535.

Further reactions:
  L-Serine => O-Acetyl-L-serine. L-Serine + Acetyl-CoA <=> O-Acetyl-L-serine + CoA (R00586, EC 2.3.1.30). Catalysed by serine O-acetyltransferase: UZ73_03255.
  Thiosulfate => Tetrathionate. 2 Thiosulfate + 2 Ferricytochrome c <=> Tetrathionate + 2 Ferrocytochrome c (R00029, EC 1.8.2.2). Catalysed by thiosulfate dehydrogenase: UZ73_16020, UZ73_18295.
  Thiosulfate => Sulfate. Thiosulfate + 5 H2O + 8 Ferricytochrome c <=> 2 Sulfate + 8 Ferrocytochrome c + 10 H+ (R10151). Catalysed by sulfur-oxidizing protein SoxY: UZ73_15980; sulfur-oxidizing protein SoxZ: UZ73_15975.
  Hydrogen sulfide => Sulfur. Hydrogen sulfide + 2 Ferricytochrome c <=> Sulfur + 2 Ferrocytochrome c + 2 H+ (R09499, EC 1.8.2.3). Catalysed by sulfide dehydrogenase [flavocytochrome c] flavoprotein chain: UZ73_15965; cytochrome subunit of sulfide dehydrogenase: UZ73_15970.
  Sulfate <=> Adenylyl sulfate. ADP + Sulfate <=> Orthophosphate + Adenylyl sulfate (R00530, EC 2.7.7.5). Catalysed by sulfate adenylyltransferase (ADP) / ATP adenylyltransferase: UZ73_08730.
  Sulfite => Sulfate. Sulfite + Oxygen + H2O <=> Sulfate + Hydrogen peroxide (R00533, EC 1.8.3.1). Catalysed by sulfite oxidase: UZ73_16760.
  Hydrogen sulfide => Polysulfide. n Hydrogen sulfide + n Quinone <=> Polysulfide + n Hydroquinone (R10152, EC 1.8.5.4). Catalysed by sulfide:quinone oxidoreductase: UZ73_05200.
  Thiosulfate => Sulfite. Thiosulfate + Cyanide ion <=> Sulfite + Thiocyanate (R01931, EC 2.8.1.1). Catalysed by thiosulfate/3-mercaptopyruvate sulfurtransferase: UZ73_05130, UZ73_15190.
  Tetrathionate => Thiosulfate. Tetrathionate + 2 e- <=> 2 Thiosulfate (R10150). Catalysed by tetrathionate reductase subunit A: UZ73_18460; tetrathionate reductase subunit B: UZ73_18470; tetrathionate reductase subunit C: UZ73_18465.
  L-Homoserine => O-Succinyl-L-homoserine. Succinyl-CoA + L-Homoserine <=> CoA + O-Succinyl-L-homoserine (R01777, EC 2.3.1.46). Catalysed by homoserine O-acetyltransferase/O-succinyltransferase: metX (UZ73_08770).
  Alkanesulfonate => Sulfite. Alkanesulfonate + Reduced FMN + Oxygen <=> Aldehyde + FMN + Sulfite + H2O (R07210, EC 1.14.14.5). Catalysed by FMN reductase: UZ73_10115; alkanesulfonate monooxygenase: UZ73_10120.
  Methanesulfonic acid => Sulfite. Methanesulfonic acid + Reduced FMN + Oxygen <=> FMN + Sulfite + H2O + Formaldehyde (R10206, EC 1.14.14.34, 1.14.14.5). Catalysed by FMN reductase: UZ73_10115; alkanesulfonate monooxygenase: UZ73_10120.

Other genes on the map:
  UZ73_12025: thiosulfate transporter subunit [K02048]
  UZ73_01495: sulfate transporter subunit [K23163]
  UZ73_01490: sulfate transporter [K02046]
  UZ73_12030: sulfate/thiosulfate transporter subunit [K02046]
  UZ73_01485: sulfate ABC transporter permease [K02047]
  cysW (UZ73_12035): sulfate/thiosulfate transporter permease subunit [K02047]
  UZ73_01480: sulfate ABC transporter ATP-binding protein [K02045; EC 7.3.2.3]
  tauA (UZ73_15785): taurine ABC transporter substrate-binding protein [K15551]
  UZ73_15795: taurine ABC transporter permease [K15552]
  tauB (UZ73_15790): taurine transporter ATP-binding subunit [K10831; EC 7.6.2.7]
  UZ73_06270: ABC transporter substrate-binding protein [K15553]
  UZ73_12925: ABC transporter substrate-binding protein [K15553]
  UZ73_06260: ABC transporter permease [K15554]
  UZ73_12930: nitrate ABC transporter permease [K15554]
  UZ73_06265: mannosyltransferase [K15555; EC 7.6.2.14]
  UZ73_12935: ABC transporter [K15555; EC 7.6.2.14]

Modules complete in this genome:
  Sulfide oxidation, sulfide => sulfur (M00985)
